Respiration in Lactobacillus dextrinicus DSM 20335
Subsystem of AGORA2 Lactobacillus dextrinicus DSM 20335, a genome-scale metabolic model of Lactobacillus dextrinicus DSM 20335, version 2.01. It holds 4 reactions and 7 genes.
Reactions are grouped by the subsystem they have in other AGORA2 strains.

1. ATP synthase (four protons for one ATP), EC 3.6.3.14
   ADP [cytoplasm] + 4 H+ [extracellular] + phosphate [cytoplasm] => ATP [cytoplasm] + H2O [cytoplasm] + 3 H+ [cytoplasm]
   Genes: FC84_RS00575 and FC84_RS00585 and unknown gene and FC84_RS00565 and unknown gene and FC84_RS00580 and FC84_RS00570 and unknown genes

2. NADH dehydrogenase (menaquinone-8 & 0 protons), EC 1.6.5.3
   H+ + Menaquinone 8 + NADH => Menaquinol 8 + NAD+  (cytoplasm)
   Genes: FC84_RS05955 or FC84_RS07225

3. NADH dehydrogenase (ubiquinone-8 ), EC 1.6.5.3
   H+ + NADH + Ubiquinone-8 => NAD+ + Ubiquinol-8  (cytoplasm)
   Genes: FC84_RS05955 or FC84_RS07225

4. NADH dehydrogenase (demethylmenaquinone-8 & 0 protons), EC 1.6.5.3
   2-Demethylmenaquinone 8 + H+ + NADH => 2-Demethylmenaquinol 8 + NAD+  (cytoplasm)
   Genes: FC84_RS07225 or FC84_RS05955

Genes: FC84_RS00575, FC84_RS00585, FC84_RS00565, FC84_RS00580, FC84_RS00570, FC84_RS05955, FC84_RS07225